L-kynurenine degradation in Streptomyces aurantiacus

Class: Amino-acid degradation. Proteins placed by automatic annotation (unreviewed entries).

Sub-pathway: L-alanine and anthranilate from L-kynurenine
Step 1 of 1: kynureninase (EC 3.7.1.3). Genes: kynU (GCM10017557_44930, A0A7G1P6Y7)
  3-hydroxy-L-kynurenine + H2O = 3-hydroxyanthranilate + L-alanine + H(+) [RHEA:25143]
  L-kynurenine + H2O = anthranilate + L-alanine + H(+) [RHEA:16813]
